Pathway: Butanoate metabolism - Paracoccus fistulariae
KEGG pathway pfis00650
Organism: Paracoccus fistulariae (Prokaryotes > Bacteria > Alphaproteobacteria > Paracoccus)
Genes are placed on KEGG's reference pathway by orthology. The organism may not use every step.
Only part of this genome's gene assignments is listed here.
Class: Metabolism > Carbohydrate metabolism

[Reactions]
- Acetyl-CoA <=> Acetoacetyl-CoA. 2 Acetyl-CoA <=> CoA + Acetoacetyl-CoA (R00238, EC 2.3.1.9). Catalysed by acetyl-CoA C-acetyltransferase: JHX87_01050, JHX87_04830, JHX87_06510, JHX87_11415, JHX87_14275.
- Acetoacetate <=> (R)-3-Hydroxybutanoate. (R)-3-Hydroxybutanoate + NAD+ <=> Acetoacetate + NADH + H+ (R01361, EC 1.1.1.30). Catalysed by 3-hydroxybutyrate dehydrogenase: JHX87_06240.
- Succinate <=> Fumarate. Quinone + Succinate <=> Hydroquinone + Fumarate (R02164, EC 1.3.5.1). Catalysed by succinate dehydrogenase cytochrome b subunit: sdhC (JHX87_05195).
- Pyruvate => (S)-2-Acetolactate. (S)-2-Acetolactate + CO2 <=> 2 Pyruvate (R00226, EC 2.2.1.6). Catalysed by acetolactate synthase I/III small subunit: ilvN (JHX87_07440).
- (R)-Acetoin <=> (R,R)-Butane-2,3-diol. (R,R)-Butane-2,3-diol + NAD+ <=> (R)-Acetoin + NADH + H+ (R02946, EC 1.1.1.4). Catalysed by meso-butanediol dehydrogenase / (S,S)-butanediol dehydrogenase / diacetyl reductase: JHX87_10185.
- Diacetyl => (R)-Acetoin. (R)-Acetoin + NAD+ <=> Diacetyl + NADH + H+ (R02855, EC 1.1.1.303). Catalysed by meso-butanediol dehydrogenase / (S,S)-butanediol dehydrogenase / diacetyl reductase: JHX87_10185.
- Diacetyl => (S)-Acetoin. Diacetyl + NADH + H+ <=> (S)-Acetoin + NAD+ (R09078, EC 1.1.1.304). Catalysed by meso-butanediol dehydrogenase / (S,S)-butanediol dehydrogenase / diacetyl reductase: JHX87_10185.
- (S)-Acetoin <=> (S,S)-Butane-2,3-diol. (S,S)-Butane-2,3-diol + NAD+ <=> (S)-Acetoin + NADH + H+ (R03707, EC 1.1.1.76). Catalysed by meso-butanediol dehydrogenase / (S,S)-butanediol dehydrogenase / diacetyl reductase: JHX87_10185.
- Butanal => Butanoyl-CoA. Butanal + CoA + NAD+ <=> Butanoyl-CoA + NADH + H+ (R01172, EC 1.2.1.10). Catalysed by acetaldehyde dehydrogenase: JHX87_04700.
- Butanoyl-CoA => Crotonoyl-CoA. Butanoyl-CoA + FAD <=> FADH2 + Crotonoyl-CoA (R01175, EC 1.3.8.1). Catalysed by butyryl-CoA dehydrogenase: JHX87_06505.
- Crotonoyl-CoA <=> (S)-3-Hydroxybutanoyl-CoA. (S)-3-Hydroxybutanoyl-CoA <=> Crotonoyl-CoA + H2O (R03026, EC 4.2.1.17). Catalysed by 3-hydroxyacyl-CoA dehydrogenase / enoyl-CoA hydratase / 3-hydroxybutyryl-CoA epimerase: JHX87_04835.
- (S)-3-Hydroxybutanoyl-CoA <=> Acetoacetyl-CoA. (S)-3-Hydroxybutanoyl-CoA + NAD+ <=> Acetoacetyl-CoA + NADH + H+ (R01975, EC 1.1.1.35). Catalysed by 3-hydroxyacyl-CoA dehydrogenase / enoyl-CoA hydratase / 3-hydroxybutyryl-CoA epimerase: JHX87_04835.
- (S)-3-Hydroxybutanoyl-CoA <=> (R)-3-Hydroxybutanoyl-CoA (R03276, EC 5.1.2.3). Catalysed by 3-hydroxyacyl-CoA dehydrogenase / enoyl-CoA hydratase / 3-hydroxybutyryl-CoA epimerase: JHX87_04835.
- (R)-3-Hydroxybutanoyl-CoA <=> Acetoacetyl-CoA. (R)-3-Hydroxybutanoyl-CoA + NADP+ <=> Acetoacetyl-CoA + NADPH + H+ (R01977, EC 1.1.1.36). Catalysed by acetoacetyl-CoA reductase: phbB (JHX87_14270).
- (R)-3-Hydroxybutanoyl-CoA <=> Crotonoyl-CoA. (R)-3-Hydroxybutanoyl-CoA <=> Crotonoyl-CoA + H2O (R03027, EC 4.2.1.55). Catalysed by 3-hydroxybutyryl-CoA dehydratase: JHX87_01705.
- (R)-3-Hydroxybutanoyl-CoA <=> Poly-beta-hydroxybutyrate. n (R)-3-Hydroxybutanoyl-CoA <=> Poly-beta-hydroxybutyrate + n CoA (R04254, EC 2.3.1.304). Catalysed by poly[(R)-3-hydroxyalkanoate] polymerase subunit PhaC: JHX87_10205.
- Poly-beta-hydroxybutyrate <=> (R)-3-((R)-3-Hydroxybutanoyloxy)butanoate. Poly-beta-hydroxybutyrate + H2O <=> Poly[(R)-3-hydroxybutanoate]x + (R)-3-((R)-3-Hydroxybutanoyloxy)butanoate (R05118, EC 3.1.1.75). Catalysed by poly(3-hydroxybutyrate) depolymerase: phaZ (JHX87_17625).
- meso-2,3-Butanediol <=> (R)-Acetoin. meso-2,3-Butanediol + NAD+ <=> (R)-Acetoin + NADH + H+ (R10505, EC 1.1.1.-). Catalysed by meso-butanediol dehydrogenase / (S,S)-butanediol dehydrogenase / diacetyl reductase: JHX87_10185.
